Gut microbiome atlas model msp_0622: D-Alanine metabolism
Organism: unclassified Christensenellaceae-Catabacteriaceae (metagenomic species pangenome msp_0622)
4 reactions.
The model file names no subsystems; reactions are grouped by the subsystem or pathway that their identifiers have in BiGG, VMH, KEGG or MetaCyc, so a group may be only a fragment of its pathway.

- L-Alanine <=> D-Alanine in the cytosol. L-Alanine racemase (EC 5.1.1.1), no gene assigned.
- 2-Oxoglutarate + D-Alanine <=> Pyruvate + D-Glutamate in the cytosol. D-Alanine:2-oxoglutarate aminotransferase (EC 2.6.1.21), no gene assigned.
- ATP + 2 D-Alanine => ADP + Phosphate + H+ + Ala-Ala in the cytosol. D-AlanineD-Alanine ligase (ADP-forming) (EC 6.3.2.4), no gene assigned.
- ATP + D-Alanine + (Ribitol phosphate)n <=> PPi + AMP + O-D-Alanyl-poly(ribitol phosphate) in the cytosol. D-Alanine:poly(ribitol phosphate) ligase (AMP-forming) (EC 6.1.1.13), no gene assigned.